MapMan bin: Redox homeostasis > ascorbate-based redox regulation > ascorbate metabolism
Species: Oryza brachyantha
Database: MapMan bin assignment (PLAZA 5.0)
Identifier: 10.5.6
Parent bin: Redox homeostasis > ascorbate-based redox regulation
Child terms with annotated genes: Redox homeostasis > ascorbate-based redox regulation > ascorbate metabolism > L-galactose biosynthesis pathway (13); Redox homeostasis > ascorbate-based redox regulation > ascorbate metabolism > L-gulose and D-gluconorate biosynthesis pathways (6); Redox homeostasis > ascorbate-based redox regulation > ascorbate metabolism > ascorbate transporter (2)

Redox homeostasis > ascorbate-based redox regulation > ascorbate metabolism > L-galactose biosynthesis pathway (13):
- LOC102699776 (phosphomannomutase)
- LOC102705514 (inositol monophosphatase 3)
- LOC102706733 (probable mannose-1-phosphate guanylyltransferase 1)
- LOC102708196 (probable mannose-1-phosphate guanylyltransferase 3)
- LOC102714961 (GDP-mannose 3,5-epimerase 2)
- LOC102718679 (GDP-mannose 3,5-epimerase 1)
- LOC102719064 (L-galactose dehydrogenase)
- LOC102721498 (GDP-L-galactose phosphorylase 2-like)
- OB01G11730
- OB01G49470
- OB11G12200
- OB11G24550
- OB12G12660

Redox homeostasis > ascorbate-based redox regulation > ascorbate metabolism > L-gulose and D-gluconorate biosynthesis pathways (6):
LOC102704284, LOC102714071, LOC102715368, OB03G32310, OB04G16810, OB08G11240

Redox homeostasis > ascorbate-based redox regulation > ascorbate metabolism > ascorbate transporter (2):
LOC102710236, OB01G21450
